One subsystem of Gut microbiome atlas model msp_1096, a genome-scale metabolic model of unclassified Oscillospiraceae (metagenomic species pangenome msp_1096): 6 reactions.
The model file names no subsystems; reactions are grouped by the subsystem or pathway that their identifiers have in BiGG, VMH, KEGG or MetaCyc, so a group may be only a fragment of its pathway.

reaction | equation | compartment | EC | gene rule | PMID
ATP:selenide, water phosphotransferase | H2O + ATP + Selenide <=> Phosphate + AMP + 2 H+ + Selenophosphate | cytosol | 2.7.9.3 | - | -
selenocysteine synthase | 2 H+ + Selenophosphate + L-Seryl-tRNA(Sec) <=> Phosphate + L-Selenocysteinyl-tRNA(Sec) | cytosol | 2.9.1.1 | - | -
Selenomethionine methanethiol-lyase (deaminating) | H2O + Selenomethionine <=> NH3 + 2-Oxobutyrate + Methaneselenol | cytosol | 4.4.1.11 | - | -
O-Succinyl-L-homoserine succinate-lyase (adding cysteine) | Selenocysteine + O-Succinylhomoserine <=> Succinate + H+ + Selenocystathionine | cytosol | 2.5.1.48 | - | -
Selenocystathionine L-homocysteine-lyase (deaminating) | H2O + Selenocystathionine => NH3 + Pyruvate + Selenohomocysteine | cytosol | 4.4.1.8 | - | -
O-Phosphorylhomoserine succinate-lyase (adding cysteine) | Selenocysteine + O-Phosphorylhomoserine <=> Phosphate + H+ + Selenocystathionine | cytosol | 2.5.1.48 | - | -

Subsystem: Selenocompound metabolism